Menaquinone biosynthesis in Thinocorus orbignyianus

Class: Quinol/quinone metabolism. Proteins placed by automatic annotation (unreviewed entries).

Member: 4-hydroxybenzoate polyprenyltransferase (EC 2.5.1.39). Genes: Ubiad1 (THIORB_R10599, A0A7L1XMC5)
  menadiol + (2E,6E,10E)-geranylgeranyl diphosphate = menaquinol-4 + diphosphate [RHEA:74083]
  all-trans-decaprenyl diphosphate + 4-hydroxybenzoate = 4-hydroxy-3-(all-trans-decaprenyl)benzoate + diphosphate [RHEA:44564]
